Pyridoxine 5'-phosphate biosynthesis in Streptomyces vietnamensis

Class: Cofactor biosynthesis. Proteins placed by automatic annotation (unreviewed entries).

Sub-pathway: pyridoxine 5'-phosphate from D-erythrose 4-phosphate
Step 3 of 5: phosphoserine transaminase (EC 2.6.1.52). Genes: serC (SVTN_21630, A0A0B5IDY8)
  4-(phosphooxy)-L-threonine + 2-oxoglutarate = (R)-3-hydroxy-2-oxo-4-phosphooxybutanoate + L-glutamate [RHEA:16573]
  O-phospho-L-serine + 2-oxoglutarate = 3-phosphooxypyruvate + L-glutamate [RHEA:14329]
